AMP biosynthesis via salvage pathway in Rhodopila globiformis

Class: Purine metabolism. Proteins placed by automatic annotation (unreviewed entries).

Sub-pathway: AMP from ADP
Step 1 of 1: adenylate kinase (EC 2.7.4.3). Genes: adk (CCS01_04165, A0A2S6NM72)
  AMP + ATP = 2 ADP [RHEA:12973]

Sub-pathway: AMP from adenine
Step 1 of 1: adenine phosphoribosyltransferase (EC 2.4.2.7). Genes: apt (CCS01_08310, A0A2S6NJV6)
  AMP + diphosphate = 5-phospho-alpha-D-ribose 1-diphosphate + adenine [RHEA:16609]
